Pathway: Nitrogen metabolism - Paenibacillus rhizovicinus
KEGG pathway prz00910
Organism: Paenibacillus rhizovicinus (Prokaryotes > Bacteria > Bacilli > Paenibacillus)
Genes are placed on KEGG's reference pathway by orthology. The organism may not use every step.
Class: Metabolism > Energy metabolism

Assimilatory nitrate reduction, nitrate => ammonia (module M00531, partly present)
Step 1: Nitrate => Nitrite. Reaction R00791 or R00794 or R00796 or R00798. No gene is listed for this step.
Step 2: Nitrite => Ammonia. Ammonia + 2 H2O + 6 Oxidized ferredoxin <=> Nitrite + 6 Reduced ferredoxin + 6 H+ (R00790, EC 1.7.7.1). Catalysed by ferredoxin-nitrite reductase: GZH47_18625. Alternatively: Ammonia + 3 NAD+ + 2 H2O <=> Nitrite + 3 NADH + 3 H+ (R00787, EC 1.7.1.4). Catalysed by nitrite reductase [NAD(P)H] small subunit: nirD (GZH47_17770); nitrite reductase [NAD(P)H] large subunit: GZH47_17765. Alternatively: Ammonia + 3 NADP+ + 2 H2O <=> Nitrite + 3 NADPH + 3 H+ (R00789, EC 1.7.1.4). Catalysed by nitrite reductase [NAD(P)H] small subunit: nirD; nitrite reductase [NAD(P)H] large subunit: GZH47_17765.

Further reactions
  Ammonia => L-Glutamine. ATP + L-Glutamate + Ammonia <=> ADP + Orthophosphate + L-Glutamine (R00253, EC 6.3.1.2). Catalysed by glutamine synthetase: glnA (GZH47_07340), glnA (GZH47_29315).
  L-Glutamate <=> Ammonia. L-Glutamate + NAD+ + H2O <=> 2-Oxoglutarate + Ammonia + NADH + H+ (R00243, EC 1.4.1.2). Catalysed by glutamate dehydrogenase: GZH47_04715.
  L-Glutamate <=> Ammonia. L-Glutamate + NADP+ + H2O <=> 2-Oxoglutarate + Ammonia + NADPH + H+ (R00248, EC 1.4.1.13, 1.4.1.4). Catalysed by glutamate dehydrogenase (NADP+): gdhA (GZH47_15555); glutamate synthase (NADPH) large chain: gltB (GZH47_08410); glutamate synthase (NADPH) small chain: GZH47_29585.
  L-Glutamine => L-Glutamate. 2 L-Glutamate + NADP+ <=> L-Glutamine + 2-Oxoglutarate + NADPH + H+ (R00114, EC 1.4.1.13). Catalysed by glutamate synthase (NADPH) large chain: gltB; glutamate synthase (NADPH) small chain: GZH47_29585.
  CO2 => HCO3-. HCO3- + H+ <=> CO2 + H2O (R10092, EC 4.2.1.1). Catalysed by carbonic anhydrase: GZH47_29210.

Other genes on the map
  GZH47_17755: NarK/NasA family nitrate transporter [K02575]
